A KEGG organism pathway
Organism: Microcebus murinus (gray mouse lemur) (Eukaryotes > Animals > Mammals > Primates)
Projected from a reference pathway through KEGG orthologs, so not all of it need apply to this organism.

[Interactions and regulation (reference wiring, genes placed by orthology)]
HGS binds TSG101.
PPIA/105865918 [PPIA] binds TNPO3.
TNPO3 binds CPSF7/CPSF6/105875026 [CPSF6_7].
CPSF7/CPSF6/105875026 [CPSF6_7] binds TNPO3.
TNPO3 binds PPIA/105865918 [PPIA].
RAN binds XPO1.
AFF4 binds CDK9, CCNT2/CCNT1, ELL/ELL3/ELL2 and MLLT1/MLLT3.
CDK9 phosphorylates NELFA/NELFB/NELFCD and SUPT4H1/SUPT5H.

[Genes]
FURIN (105870601): furin [K01349; EC 3.4.21.75]
CDK9 (105875229): cyclin-dependent kinase 9 [K02211; EC 2.7.11.22, 2.7.11.23]
105865918: peptidyl-prolyl cis-trans isomerase A [K03767; EC 5.2.1.8]
PPIA (105870654): peptidyl-prolyl cis-trans isomerase A isoform X1 [K03767; EC 5.2.1.8]
CXCR4 (105857645): C-X-C chemokine receptor type 4 [K04189]
EP300 (105858560): histone acetyltransferase p300 [K04498; EC 2.3.1.48]
CREBBP (105859673): CREB-binding protein isoform X1 [K04498; EC 2.3.1.48]
KAT2A (105859434): histone acetyltransferase [K06062; EC 2.3.1.48]
KAT2B (105881572): histone acetyltransferase [K06062; EC 2.3.1.48]
CD4 (105869095): T-cell surface glycoprotein CD4 [K06454]
RAN (105872759): GTP-binding nuclear protein Ran [K07936]
PIN1 (105885609): peptidyl-prolyl cis-trans isomerase NIMA-interacting 1 [K09578; EC 5.2.1.8]
MAP1S (105855031): microtubule-associated protein 1S [K10429]
MAP1A (105872516): microtubule-associated protein 1A isoform X1 [K10429]
MAP1B (105881541): microtubule-associated protein 1B isoform X1 [K10429]
105883476: tripartite motif-containing protein 5 [K10648; EC 2.3.2.27]
SMARCB1 (105877816): SWI/SNF-related matrix-associated actin-dependent regulator of chromatin subfamily B member 1 isoform X1 [K11648]
RGPD4 (105856129): ranBP2-like and GRIP domain-containing protein 4 isoform X1 [K12172; EC 2.3.2.-]
HGS (105884958): hepatocyte growth factor-regulated tyrosine kinase substrate [K12182]
TSG101 (105879953): tumor susceptibility gene 101 protein isoform X1 [K12183]
CHMP4B (105865920): charged multivesicular body protein 4b [K12194]
CHMP4A (105866598): charged multivesicular body protein 4a [K12194]
CHMP6 (105884978): charged multivesicular body protein 6 [K12195]
VPS4A (105858965): vacuolar protein sorting-associated protein 4A isoform X1 [K12196]
VPS4B (105876726): vacuolar protein sorting-associated protein 4B [K12196]
PDCD6IP (105873893): programmed cell death 6-interacting protein isoform X1 [K12200]
XPO1 (105871491): exportin-1 [K14290]
NUP153 (105865196): nuclear pore complex protein Nup153 [K14296]
105875026: cleavage and polyadenylation specificity factor subunit 6/7 [K14398]
CPSF7 (105878630): cleavage and polyadenylation specificity factor subunit 6/7 [K14398]
CPSF6 (105884629): cleavage and polyadenylation specificity factor subunit 6/7 [K14398]
MX1 (105863077): interferon-induced GTP-binding protein Mx1 [K14754]
MX2 (105863084): interferon-induced GTP-binding protein Mx2 [K14754]
SUPT4H1 (105871071): transcription elongation factor SPT4 [K15171]
SUPT5H (105876789): transcription elongation factor SPT5 [K15172]
NELFA (105856028): negative elongation factor A [K15179]
NELFB (105882218): negative elongation factor B [K15180]
NELFCD (105874514): negative elongation factor C/D [K15181]
ELL (105854977): LOW QUALITY PROTEIN: RNA polymerase II elongation factor ELL [K15183]
ELL3 (105872530): RNA polymerase II elongation factor ELL3 [K15183]
ELL2 (105876217): RNA polymerase II elongation factor ELL2 [K15183]
AFF4 (105869958): AF4/FMR2 family member 4 [K15185]
MLLT1 (105869663): YEATS domain-containing protein 1/3 [K15187]
MLLT3 (105874183): YEATS domain-containing protein 1/3 [K15187]
CCNT2 (105857632): cyclin T [K15188]
CCNT1 (105867676): cyclin T [K15188]
TNPO3 (105884853): transportin-3 [K15436]
BICD2 (105861577): protein bicaudal D homolog 2 isoform X1 [K18739]
BICD1 (105884882): protein bicaudal D homolog 1 isoform X1 [K18739]
SAMHD1 (105865896): deoxynucleoside triphosphate triphosphohydrolase SAMHD1 [K22544; EC 3.1.5.-]
PSIP1 (105874113): PC4 and SFRS1-interacting protein [K25057]
SERINC5 (105872631): serine incorporator 5 isoform X1 [K25655]
SERINC3 (105880048): LOW QUALITY PROTEIN: serine incorporator 3 [K25661]
FEZ1 (105881605): fasciculation and elongation protein zeta-1 [K25663]
MDFIC (105855262): MyoD family inhibitor domain-containing protein [K27688]

This pathway is Viral life cycle - HIV-1 - Microcebus murinus (gray mouse lemur).
KEGG pathway mmur03250
Class: Genetic Information Processing > Information processing in viruses
